Organism: Rattus norvegicus

Receptors in cell-cell communication lists:
1. Cd80: listed by ConnectomeDB2025; inferred from the human pair; PMID 17629517, 18585785, 20587542, 37036990
2. Pdcd1: listed by ConnectomeDB2025; inferred from the human pair; PMID 18287011, 20587542, 29247197

Ligand: Cd274